# Folate transport and metabolism - Puma concolor (puma)
KEGG pathway pcoo04981
Organism: Puma concolor (puma) (Eukaryotes > Animals > Mammals > Carnivora)
Derived from the reference map by orthology, which does not show that the pathway is active here.
Class: Organismal Systems > Digestive system

Genes:
DHFR (112860403): dihydrofolate reductase [K00287; EC 1.5.1.3]
MTHFD1 (112856302): C-1-tetrahydrofolate synthase, cytoplasmic [K00288; EC 1.5.1.5, 3.5.4.9, 6.3.4.3]
112860987: betaine-homocysteine S-methyltransferase [K00544; EC 2.1.1.5]
112860571: homocysteine S-methyltransferase [K00547; EC 2.1.1.10]
MTR (112851520): 5-methyltetrahydrofolate--homocysteine methyltransferase [K00548; EC 2.1.1.13]
TYMS (112868301): thymidylate synthase isoform X1 [K00560; EC 2.1.1.45]
SHMT1 (112857067): glycine hydroxymethyltransferase [K00600; EC 2.1.2.1]
FPGS (112850227): folylpolyglutamate synthase [K01930; EC 6.3.2.17]
MTHFS (112855954): 5-formyltetrahydrofolate cyclo-ligase [K01934; EC 6.3.3.2]
SLCO1B3 (112867300): solute carrier organic anion transporter family, member 1B [K05043]
ABCC1 (112853138): ATP-binding cassette, subfamily C (CFTR/MRP), member 1 [K05665; EC 7.6.2.3]
ABCC2 (112854434): ATP-binding cassette, subfamily C (CFTR/MRP), member 2 [K05666]
ABCC5 (112850487): ATP-binding cassette, subfamily C (CFTR/MRP), member 5 [K05668]
ABCC4 (112860757): ATP-binding cassette, subfamily C (CFTR/MRP), member 4 [K05673]
ABCG2 (112858770): ATP-binding cassette sub-family G member 2 [K05681]
SLC22A6 (112852101): MFS transporter, OCT family, solute carrier family 22 (organic anion transporter), member 6 [K08203]
SLC22A8 (112851893): MFS transporter, OCT family, solute carrier family 22 (organic anion transporter), member 8 [K08205]
112865737: LOW QUALITY PROTEIN: folate receptor beta-like [K13649]
SLCO2B1 (112865752): solute carrier organic anion transporter family, member 2B [K14352]
FOLH1B (112864913): putative N-acetylated-alpha-linked acidic dipeptidase isoform X1 [K14592; EC 3.4.17.21]
SLC19A1 (112850125): solute carrier family 19 (folate transporter), member 1 [K14609]
SLC46A1 (112852931): MFS transporter, PCFT/HCP family, solute carrier family 46 (folate transporter), member 1 [K14613]
MTHFR (112871980): methylenetetrahydrofolate reductase (NADPH) [K25004; EC 1.5.1.53]
